One subsystem of EMBL GEMs Alkalibacillus haloalkaliphilus C5, a genome-scale metabolic model of Alkalibacillus haloalkaliphilus C5: 47 reactions and 1 gene.
The model file names no subsystems; reactions are grouped by the subsystem or pathway that their identifiers have in BiGG, VMH, KEGG or MetaCyc, so a group may be only a fragment of its pathway.

1. LalaDgluMdap (tripeptide) transport via diffusion (extracellular to periplasm)
   L-alanine-D-glutamate-meso-2,6-diaminoheptanedioate [extracellular space] <-> L-alanine-D-glutamate-meso-2,6-diaminoheptanedioate [periplasm]

2. Acetate transport via diffusion (extracellular to periplasm)
   Acetate [extracellular space] <-> Acetate [periplasm]
   Genes: WP_017187834.1

3. GlcNAc-anhMurNAc transport via diffusion (extracellular to periplasm)
   N-Acetyl-D-glucosamine(anhydrous)N-Acetylmuramic acid [extracellular space] <-> N-Acetyl-D-glucosamine(anhydrous)N-Acetylmuramic acid [periplasm]

4. L-aspartate transport via diffusion (extracellular to periplasm)
   L-Aspartate [extracellular space] <-> L-Aspartate [periplasm]

5. Butyrate transport via diffusion (extracellular to periplasm)
   Butyrate (n-C4:0) [extracellular space] <-> Butyrate (n-C4:0) [periplasm]
   Genes: WP_017187834.1

6. Calcium (Ca+2) transport via diffusion (extracellular to periplasm), EC 3.6.3.8
   Calcium [extracellular space] <-> Calcium [periplasm]
   Genes: WP_017187834.1

7. Cadmium (Cd+2) transport via diffusion (extracellular to periplasm)
   Cadmium [extracellular space] <-> Cadmium [periplasm]
   Genes: WP_017187834.1

8. L-Cysteinylglycine transport via diffusion (extracellular to periplasm)
   Cys-Gly [extracellular space] <-> Cys-Gly [periplasm]

9. Chloride (Cl-1) transport via diffusion (extracellular to periplasm)
   Chloride [extracellular space] <-> Chloride [periplasm]
   Genes: WP_017187834.1

10. CO2 transport via diffusion (extracellular to periplasm)
   CO2 [extracellular space] <-> CO2 [periplasm]
   Genes: WP_017187834.1

11. Cobalt (Co+2) transport via diffusion (extracellular to periplasm)
   Co2+ [extracellular space] <-> Co2+ [periplasm]
   Genes: WP_017187834.1

12. Copper (Cu+2) transport via diffusion (extracellular to periplasm)
   Cu2+ [extracellular space] <-> Cu2+ [periplasm]
   Genes: WP_017187834.1

13. D-Alanine transport via diffusion (extracellular to periplasm)
   D-Alanine [extracellular space] <-> D-Alanine [periplasm]

14. Decanoate transport via diffusion (extracellular to periplasm)
   Decanoate (n-C10:0) [extracellular space] <-> Decanoate (n-C10:0) [periplasm]

15. Ethanol transport via diffusion (extracellular to periplasm)
   Ethanol [extracellular space] <-> Ethanol [periplasm]
   Genes: WP_017187834.1

16. Iron (II) transport via diffusion (extracellular to periplasm)
   Fe2+ [extracellular space] <-> Fe2+ [periplasm]
   Genes: WP_017187834.1

17. Iron (III) transport via diffusion (extracellular to periplasm)
   Fe3+ [extracellular space] <-> Fe3+ [periplasm]
   Genes: WP_017187834.1

18. Formate transport via diffusion (extracellular to periplasm)
   Formate [extracellular space] <-> Formate [periplasm]
   Genes: WP_017187834.1

19. D-glucuronat transport via diffusion (extracellular to periplasm)
   D-Glucuronate [extracellular space] <-> D-Glucuronate [periplasm]
   Genes: WP_017187834.1

20. Glycerol-3-phosphate transport via diffusion (extracellular to periplasm)
   Glycerol 3-phosphate [extracellular space] <-> Glycerol 3-phosphate [periplasm]

21. Glycerol transport via diffusion (extracellular to periplasm)
   Glycerol [extracellular space] <-> Glycerol [periplasm]
   Genes: WP_017187834.1

22. H2O transport via diffusion (extracellular to periplasm)
   H2O [extracellular space] <-> H2O [periplasm]
   Genes: WP_017187834.1 (can also be spontaneous)

23. Hydrogen transport via diffusion (extracellular to periplasm)
   H2 [extracellular space] <-> H2 [periplasm]
   Genes: WP_017187834.1

24. Mercury (Hg+2) transport via diffusion (extracellular to periplasm)
   Hg2+ [extracellular space] <-> Hg2+ [periplasm]

25. 3-(3-hydroxyphenyl)propionate transport via diffusion (extracellular to periplasm)
   3-(3-hydroxy-phenyl)propionate [extracellular space] <-> 3-(3-hydroxy-phenyl)propionate [periplasm]

26. Proton transport via diffusion (extracellular to periplasm)
   H+ [extracellular space] <-> H+ [periplasm]
   Genes: WP_017187834.1

27. Hypoxanthine transport via diffusion (extracellular to periplasm)
   Hypoxanthine [extracellular space] <-> Hypoxanthine [periplasm]
   Genes: WP_017187834.1

28. L-leucine transport via diffusion (extracellular to periplasm)
   L-Leucine [extracellular space] <-> L-Leucine [periplasm]
   Genes: WP_017187834.1

29. Methanol transport via diffusion (extracellular to periplasm)
   Methanol [extracellular space] <-> Methanol [periplasm]
   Genes: WP_017187834.1

30. Magnesium (Mg+2) transport via diffusion (extracellular to periplasm)
   Magnesium [extracellular space] <-> Magnesium [periplasm]
   Genes: WP_017187834.1

31. Sodium transport via diffusion (extracellular to periplasm)
   Sodium [extracellular space] <-> Sodium [periplasm]
   Genes: WP_017187834.1

32. Ammonia transport via diffusion (extracellular to periplasm)
   Ammonium [extracellular space] <-> Ammonium [periplasm]
   Genes: WP_017187834.1 (can also be spontaneous)

33. Nickel transport via diffusion (extracellular to periplasm)
   Nickel [extracellular space] <-> Nickel [periplasm]
   Genes: WP_017187834.1

34. Nitrite transport via diffusion (extracellular to periplasm)
   Nitrite [extracellular space] <-> Nitrite [periplasm]
   Genes: WP_017187834.1

35. Nitrate transport via diffusion (extracellular to periplasm)
   Nitrate [extracellular space] <-> Nitrate [periplasm]
   Genes: WP_017187834.1

36. Octanoate transport via diffusion (extracellular to periplasm)
   Octanoate (n-C8:0) [extracellular space] <-> Octanoate (n-C8:0) [periplasm]

37. Phosphate transport via diffusion (extracellular to periplasm)
   Phosphate [extracellular space] <-> Phosphate [periplasm]
   Genes: WP_017187834.1

38. Pantothenate transport via diffusion (extracellular to periplasm)
   (R)-Pantothenate [extracellular space] <-> (R)-Pantothenate [periplasm]

39. Propionate transport via diffusion
   Propionate (n-C3:0) [extracellular space] <-> Propionate (n-C3:0) [periplasm]
   Genes: WP_017187834.1

40. L-Prolinylglycine transport via diffusion (extracellular to periplasm)
   L-Prolinylglycine [extracellular space] <-> L-Prolinylglycine [periplasm]

41. L-proline transport via diffusion (extracellular to periplasm)
   L-Proline [extracellular space] <-> L-Proline [periplasm]

42. Pyruvate transport via diffusion (extracellular to periplasm)
   Pyruvate [extracellular space] <-> Pyruvate [periplasm]
   Genes: WP_017187834.1

43. L-serine transport via diffusion (extracellular to periplasm)
   L-Serine [extracellular space] <-> L-Serine [periplasm]

44. Sulfate transport via diffusion (extracellular to periplasm)
   Sulfate [extracellular space] <-> Sulfate [periplasm]
   Genes: WP_017187834.1

45. Taurine transport via diffusion (extracellular to periplasm)
   Taurine [extracellular space] <-> Taurine [periplasm]
   Genes: WP_017187834.1

46. L-valine transport via diffusion (extracellular to periplasm)
   L-Valine [extracellular space] <-> L-Valine [periplasm]
   Genes: WP_017187834.1

47. Zinc (Zn+2) transport via diffusion (extracellular to periplasm)
   Zinc [extracellular space] <-> Zinc [periplasm]
   Genes: WP_017187834.1

Subsystem: Transport, Outer Membrane Porin